Organism: Acerihabitans arboris. Proteins placed by automatic annotation (unreviewed entries).

Member: gamma-glutamyltransferase (EC 2.3.2.2); glutathione gamma-glutamate hydrolase (EC 3.4.19.13). Genes: GRH90_17555 (A0A845SHC2)
  an N-terminal (5-L-glutamyl)-[peptide] + an alpha-amino acid = 5-L-glutamyl amino acid + an N-terminal L-alpha-aminoacyl-[peptide] [RHEA:23904]
  glutathione + H2O = L-cysteinylglycine + L-glutamate [RHEA:28807]
  an S-substituted glutathione + H2O = an S-substituted L-cysteinylglycine + L-glutamate [RHEA:59468]

Pathway: glutathione metabolism (sulfur metabolism) in Acerihabitans arboris.
